Cell wall biosynthesis in Mycoplasma hominis ATCC 27545
Subsystem of AGORA2 Mycoplasma hominis ATCC 27545, a genome-scale metabolic model of Mycoplasma hominis ATCC 27545, version 2.01. It holds 3 reactions and 2 genes.
Reactions are grouped by the subsystem they have in other AGORA2 strains.

1. Hexadecanoyl(palmitoyl)-glycerol-3-phosphate O-acyltransferase (HDG3PACT)
   Glycerol 3-phosphate + fa6coa,Iso-C16:0 CoA Isohexadecanoyl-CoA <=> 1-hexadecanoyl-sn-glycerol 3-phosphate + CoA  (cytoplasm)
   Genes: plsX [MLBD4_RS02765] and plsY [MLBD4_RS02525]
   MetaNetX MNXR80496

2. Stearoyl-glycerol-3-phosphate O-acyltransferase (SGAT)
   Glycerol 3-phosphate + Stearoyl-CoA (n-C18:0CoA) => 1-octadecanoyl-sn-glycerol 3-phosphate + CoA  (cytoplasm)
   Genes: plsX [MLBD4_RS02765] and plsY [MLBD4_RS02525]
   MetaNetX MNXR92341

3. Tetradecanoyl-CoA(myristoyl)-glycerol-3-phosphate O-acyltransferase (TDG3PACT)
   Glycerol 3-phosphate + Tetradecanoyl-CoA (n-C14:0CoA) <=> 1-tetradecanoyl-sn-glycerol 3-phosphate + CoA  (cytoplasm)
   Genes: plsY [MLBD4_RS02525] and plsX [MLBD4_RS02765]
   MetaNetX MNXR28660

Genes: plsX, plsY